# Glycolysis / Gluconeogenesis - Xanthomonas sacchari
KEGG pathway xsa00010
Organism: Xanthomonas sacchari (Prokaryotes > Bacteria > other Gammaproteobacteria > Xanthomonas)
The steps and any description are KEGG's general ones. This genome's genes are matched to them by orthology.
Class: Metabolism > Carbohydrate metabolism

Glycolysis (Embden-Meyerhof pathway), glucose => pyruvate (module M00001, complete in this genome):
1) alpha-D-Glucose => alpha-D-Glucose 6-phosphate. ATP + alpha-D-Glucose <=> ADP + alpha-D-Glucose 6-phosphate (R01786, EC 2.7.1.2). Catalysed by glucokinase: SB85_00725, SB85_18315.
2) alpha-D-Glucose 6-phosphate <=> D-Fructose 6-phosphate (R13199, EC 5.3.1.9). Catalysed by glucose-6-phosphate isomerase: SB85_01085.
3) D-Fructose 6-phosphate => D-Fructose 1,6-bisphosphate. ATP + D-Fructose 6-phosphate <=> ADP + D-Fructose 1,6-bisphosphate (R00756, EC 2.7.1.11). Catalysed by ATP-dependent phosphofructokinase / diphosphate-dependent phosphofructokinase: SB85_17420.
4) D-Fructose 1,6-bisphosphate <=> Glycerone phosphate + D-Glyceraldehyde 3-phosphate (R01068, EC 4.1.2.13). Catalysed by fructose-bisphosphate aldolase, class I: SB85_17955.
5) Glycerone phosphate <=> D-Glyceraldehyde 3-phosphate. D-Glyceraldehyde 3-phosphate <=> Glycerone phosphate (R01015, EC 5.3.1.1). Catalysed by triosephosphate isomerase (TIM): SB85_05700.
6) D-Glyceraldehyde 3-phosphate <=> 3-Phospho-D-glyceroyl phosphate. D-Glyceraldehyde 3-phosphate + Orthophosphate + NAD+ <=> 3-Phospho-D-glyceroyl phosphate + NADH + H+ (R01061, EC 1.2.1.12). Catalysed by glyceraldehyde 3-phosphate dehydrogenase (phosphorylating): SB85_17905.
7) 3-Phospho-D-glyceroyl phosphate <=> 3-Phospho-D-glycerate. ATP + 3-Phospho-D-glycerate <=> ADP + 3-Phospho-D-glyceroyl phosphate (R01512, EC 2.7.2.3). Catalysed by phosphoglycerate kinase: SB85_17935.
8) 3-Phospho-D-glycerate <=> 2-Phospho-D-glycerate. 2-Phospho-D-glycerate <=> 3-Phospho-D-glycerate (R01518, EC 5.4.2.11). Catalysed by 2,3-bisphosphoglycerate-dependent phosphoglycerate mutase: gpmA (SB85_19060).
9) 2-Phospho-D-glycerate <=> Phosphoenolpyruvate. 2-Phospho-D-glycerate <=> Phosphoenolpyruvate + H2O (R00658, EC 4.2.1.11). Catalysed by enolase 1/2/3: eno (SB85_19975).
10) Phosphoenolpyruvate => Pyruvate. ATP + Pyruvate <=> ADP + Phosphoenolpyruvate (R00200, EC 2.7.1.40). Catalysed by pyruvate kinase: SB85_17945.

Further reactions:
  D-Fructose 1,6-bisphosphate => D-Fructose 6-phosphate. D-Fructose 1,6-bisphosphate + H2O <=> D-Fructose 6-phosphate + Orthophosphate (R00762, EC 3.1.3.11). Catalysed by fructose-1,6-bisphosphatase I: SB85_12730.
  Enzyme N6-(dihydrolipoyl)lysine <=> Enzyme N6-(lipoyl)lysine. Enzyme N6-(dihydrolipoyl)lysine + NAD+ <=> Enzyme N6-(lipoyl)lysine + NADH + H+ (R07618, EC 1.8.1.4). Catalysed by dihydrolipoyl dehydrogenase: SB85_03530, SB85_10055.
  beta-D-Glucose => beta-D-Glucose 6-phosphate. ATP + beta-D-Glucose <=> ADP + beta-D-Glucose 6-phosphate (R01600, EC 2.7.1.2). Catalysed by glucokinase: SB85_00725, SB85_18315.
  alpha-D-Glucose 6-phosphate <=> beta-D-Glucose 6-phosphate (R02739, EC 5.1.3.15, 5.3.1.9). Catalysed by glucose-6-phosphate 1-epimerase: SB85_13350; glucose-6-phosphate isomerase: SB85_01085.
  alpha-D-Glucose 6-phosphate <=> beta-D-Fructose 6-phosphate (R02740, EC 5.3.1.9). Catalysed by glucose-6-phosphate isomerase: SB85_01085.
  D-Fructose 6-phosphate <=> D-Fructose 1,6-bisphosphate. Diphosphate + D-Fructose 6-phosphate <=> Orthophosphate + D-Fructose 1,6-bisphosphate (R00764, EC 2.7.1.90). Catalysed by ATP-dependent phosphofructokinase / diphosphate-dependent phosphofructokinase: SB85_17420.
  Pyruvate <=> Phosphoenolpyruvate. ATP + Pyruvate + H2O <=> AMP + Phosphoenolpyruvate + Orthophosphate (R00199, EC 2.7.9.2). Catalysed by pyruvate, water dikinase: SB85_02655.
  Acetate => Acetyl-CoA. ATP + Acetate + CoA <=> AMP + Diphosphate + Acetyl-CoA (R00235, EC 6.2.1.1). Catalysed by acetyl-CoA synthetase: SB85_12445.
  Acetaldehyde <=> Acetate. Acetaldehyde + NAD+ + H2O <=> Acetate + NADH + H+ (R00710, EC 1.2.1.3). Catalysed by aldehyde dehydrogenase (NAD+): SB85_04985.
  Acetaldehyde <=> Acetate. Acetaldehyde + NADP+ + H2O <=> Acetate + NADPH + H+ (R00711, EC 1.2.1.-). Catalysed by aldehyde dehydrogenase: SB85_12750.
  Ethanol <=> Acetaldehyde. Ethanol + NADP+ <=> Acetaldehyde + NADPH + H+ (R00746, EC 1.1.1.2). Catalysed by alcohol dehydrogenase (NADP+): SB85_15020.
  Ethanol <=> Acetaldehyde. Ethanol + NAD+ <=> Acetaldehyde + NADH + H+ (R00754, EC 1.1.1.1). Catalysed by S-(hydroxymethyl)glutathione dehydrogenase / alcohol dehydrogenase: SB85_16605, SB85_16990; alcohol dehydrogenase, propanol-preferring: SB85_12765.
  D-Glucose 1-phosphate => alpha-D-Glucose. D-Glucose 1-phosphate + H2O <=> alpha-D-Glucose + Orthophosphate (R00947, EC 3.1.3.10). Catalysed by glucose-1-phosphatase: SB85_17480.
  D-Glucose 1-phosphate <=> alpha-D-Glucose 6-phosphate (R00959, EC 5.4.2.2). Catalysed by phosphomannomutase / phosphoglucomutase: SB85_09625, SB85_14950.
  Salicin 6-phosphate => beta-D-Glucose 6-phosphate. Salicin 6-phosphate + H2O <=> Salicyl alcohol + beta-D-Glucose 6-phosphate (R05134, EC 3.2.1.86). Catalysed by 6-phospho-beta-glucosidase: SB85_00670.
  Arbutin 6-phosphate => beta-D-Glucose 6-phosphate. Arbutin 6-phosphate + H2O <=> Hydroquinone + beta-D-Glucose 6-phosphate (R05133, EC 3.2.1.86). Catalysed by 6-phospho-beta-glucosidase: SB85_00670.

Modules complete in this genome:
  Glycolysis, core module involving three-carbon compounds (M00002)
  Glycolysis (Embden-Meyerhof pathway), glucose => pyruvate (M00001)
